A KEGG organism pathway
Organism: Sander vitreus (walleye) (Eukaryotes > Animals > Fishes > other Teleostei)
The steps and any description are KEGG's general ones. This genome's genes are matched to them by orthology.
Only part of this genome's gene assignments is listed here.

[Interactions and regulation (reference wiring, genes placed by orthology)]
  rspo1/rspo2/rspo3 is linked to lgr4/lgr6 (relation type not given).
  rspo1/rspo2/rspo3 inhibits rnf43 and znrf3.
  znrf3 inhibits fzd3a group (fzd3a, fzd4, fzd5, fzd8a, fzd6, fzd1, fzd9b, fzd10, 144529785 [FZD2], 144525093 [FZD1_7]).
  fzd3a group acts indirectly on dvl3b/dvl2/144521170 [DVL].
  dvl3b/dvl2/144521170 [DVL] inhibits gsk3ba.
  dvl3b/dvl2/144521170 [DVL] binds csnk2b/144519771 [CSNK2B].
  gsk3ba inhibits ctnnb1/144528596 [CTNNB1] by phosphorylation.
  ctnnb1/144528596 [CTNNB1] activates tcf7.
  tcf7 induces expression of myca/144527201 [MYC], jun/144526856 [JUN], ccnd1 group (ccnd1, ccnd2a, 144522670 [CCND1], 144537772 [CCND2]) and ppardb.
  rnf43 inhibits fzd3a group.
  notum2/notum1a/notum1b inhibits wnt4 group (wnt4, wnt4b, wnt5b, wnt5a, wnt6b, wnt10b, wnt10a, wnt11, wnt1).
  wnt4 group activates fzd3a group and lrp5/lrp6.
  lrp5/lrp6 binds fzd3a group.
  sfrp2 inhibits wnt4 group and fzd3a group.
  prkacba group (prkacba, prkacbb, prkacaa, 144535584 [PKA]) binds psen1.
  prkacba group inhibits gsk3ba.
  prkacba group phosphorylates ctnnb1/144528596 [CTNNB1].
  psen1 activates ctnnb1/144528596 [CTNNB1].
  csnk1a1 binds axin2/144534117 [AXIN1]/144527709 [AXIN2] and ctnnb1/144528596 [CTNNB1].
  axin2/144534117 [AXIN1]/144527709 [AXIN2] binds dvl3b/dvl2/144521170 [DVL], gsk3ba, apc and ctnnb1/144528596 [CTNNB1].
  apc binds ctnnb1/144528596 [CTNNB1] and dvl3b/dvl2/144521170 [DVL].
  lzts2a/144535934 [LZTS2] inhibits ctnnb1/144528596 [CTNNB1].
  map3k7 phosphorylates nlk2/nlk1.
  nlk2/nlk1 inhibits tcf7 by phosphorylation.
  smad10a/smad4a/144518310 [SMAD4] activates tcf7.
  crebbpb/crebbpa/ep300a binds tcf7.
  dkk2 inhibits lrp5/lrp6.
  bambia activates lrp5/lrp6 and fzd3a group by binding.
  bambia activates dvl3b/dvl2/144521170 [DVL].
  apcdd1l/144526696 [APCDD1] inhibits wnt4 group and lrp5/lrp6.
  nkd1/nkd2b activates dvl3b/dvl2/144521170 [DVL].
  nkd1/nkd2b inhibits dvl3b/dvl2/144521170 [DVL].
  dvl3b/dvl2/144521170 [DVL] acts indirectly on rac2.
  dvl3b/dvl2/144521170 [DVL] binds prickle2b group (prickle2b, prickle1a, 144512400 [PRICKLE], 144520325 [PRICKLE]).
  rac2 activates mapk9 group (mapk9, mapk10, mapk8a, mapk8b).
  apc binds skp1.
  cacybp binds skp1.
  fbxw11a ubiquitinates ctnnb1/144528596 [CTNNB1].
  fbxw11a binds skp1.
  skp1 binds 144537122 [CUL1].
  144537122 [CUL1] binds rbx1.
  ctnnbip1 inhibits ctnnb1/144528596 [CTNNB1].
  sox17 inhibits tcf7.
  ctbp1 group (ctbp1, ctbp1l, ctbp2a, ctbp2l) inhibits tcf7.
  tle3a group (tle3a, tle2b, tle2a, tle3b, 144517667 [GRO], 144518308 [GRO]) inhibits tcf7.
  ctnnd2a/144527041 [CTNND2] inhibits tcf7.
  rhoaa group (rhoaa, rhoab, 144516887 [RHOA], 144520966 [RHOA]) acts indirectly on mapk9 group.
  rhoaa group dissociates from daam1b/daam1a/daam2.
  rhoaa group activates rock2a.
  daam1b/daam1a/daam2 binds dvl3b/dvl2/144521170 [DVL].
  wnt11 activates fzd3a group.
  fzd3a group binds gpc4, ror1/ror2 and ryk.
  invs binds dvl3b/dvl2/144521170 [DVL].
  wnt5b/wnt5a activates fzd3a group.
  fzd3a group acts indirectly on plcb1 group (plcb1, plcb4b, plcb1l, plcb3).
  plcb1 group is linked to camk2b1 group (camk2b1, camk2d2, camk2b2, camk2g2, camk2d1, camk2g1, 144513473 [CAMK2]), ppp3cca group (ppp3cca, ppp3cb, ppp3ca, ppp3ccb, ppp3r1b, 144534099 [PPP3C], 144532138 [PPP3R]) and prkcab group (prkcab, prkcaa, prkcba, prkcg, 144530423 [PRKCB]) via Calcium cation.
  ppp3cca group dephosphorylates nfatc1 group (nfatc1, nfatc3a, nfatc4, 144519992 [NFATC1]).

[Genes]
  wnt4 (144517447): wingless-type MMTV integration site family, member 4 [K00408]
  wnt4b (144519470): wingless-type MMTV integration site family, member 4 [K00408]
  wnt5b (144512266): wingless-type MMTV integration site family, member 5 [K00444]
  wnt5a (144520973): wingless-type MMTV integration site family, member 5 [K00444]
  wnt6b (144525062): wingless-type MMTV integration site family, member 6 [K00445]
  wnt10b (144520890): wingless-type MMTV integration site family, member 10 [K01357]
  wnt10a (144525061): wingless-type MMTV integration site family, member 10 [K01357]
  wnt11 (144527858): wingless-type MMTV integration site family, member 11 [K01384]
  apc (144531082): adenomatosis polyposis coli protein [K02085]
  ctnnb1 (144519945): catenin beta 1 [K02105]
  144528596: catenin beta 1 [K02105]
  144534117: axin 1 [K02157]
  dkk2 (144525130): dickkopf 1/2/4 [K02165]
  sfrp2 (144526235): secreted frizzled-related protein 2 [K02176]
  144529785: frizzled 2 [K02235]
  fzd3a (144533604): frizzled 3 [K02329]
  144521170: segment polarity protein dishevelled [K02353]
  dvl3b (144526212): segment polarity protein dishevelled [K02353]
  dvl2 (144534287): segment polarity protein dishevelled [K02353]
  fzd4 (144515476): frizzled 4 [K02354]
  fzd5 (144525496): frizzled 5/8 [K02375]
  fzd8a (144537298): frizzled 5/8 [K02375]
  fzd6 (144520080): frizzled 6 [K02376]
  fzd1 (144520021): frizzled 1/7 [K02432]
  144525093: frizzled 1/7 [K02432]
  tcf7 (144528280): transcription factor 7 [K02620]
  prkcab (144530339): classical protein kinase C alpha type [K02677; EC 2.7.11.13]
  prkcaa (144536271): classical protein kinase C alpha type [K02677; EC 2.7.11.13]
  fzd9b (144515511): frizzled 9/10 [K02842]
  fzd10 (144517919): frizzled 9/10 [K02842]
  lrp5 (144522671): low density lipoprotein receptor-related protein 5/6 [K03068]
  lrp6 (144532228): low density lipoprotein receptor-related protein 5/6 [K03068]
  gsk3ba (144525342): glycogen synthase kinase 3 beta [K03083; EC 2.7.11.26]
  skp1 (144528282): S-phase kinase-associated protein 1 [K03094]
  144519771: casein kinase II subunit beta [K03115]
  csnk2b (144528766): casein kinase II subunit beta [K03115]
  wnt1 (144520891): wingless-type MMTV integration site family, member 1 [K03209]
  nkd1 (144519700): naked cuticle [K03213]
  nkd2b (144519727): naked cuticle [K03213]
  144537122: cullin 1 [K03347]
  fbxw11a (144524412): F-box and WD-40 domain protein 1/11 [K03362]
  rbx1 (144530048): E3 ubiquitin-protein ligase RBX1 [K03868; EC 2.3.2.32]
  lgr4 (144516167): leucine-rich repeat-containing G protein-coupled receptor 4 [K04309]
  prkacba (144523350): protein kinase A [K04345; EC 2.7.11.11]
  prkacbb (144526458): protein kinase A [K04345; EC 2.7.11.11]
  prkacaa (144530792): protein kinase A [K04345; EC 2.7.11.11]
  144535584: protein kinase A [K04345; EC 2.7.11.11]
  ppp3cca (144518020): serine/threonine-protein phosphatase 2B catalytic subunit [K04348; EC 3.1.3.16]
  ppp3cb (144524719): serine/threonine-protein phosphatase 2B catalytic subunit [K04348; EC 3.1.3.16]
  ppp3ca (144528140): serine/threonine-protein phosphatase 2B catalytic subunit [K04348; EC 3.1.3.16]
  ppp3ccb (144531542): serine/threonine-protein phosphatase 2B catalytic subunit [K04348; EC 3.1.3.16]
  144534099: serine/threonine-protein phosphatase 2B catalytic subunit [K04348; EC 3.1.3.16]
  144527201: Myc proto-oncogene protein [K04377]
  myca (144537350): Myc proto-oncogene protein [K04377]
  144527709: axin 2 [K04385]
  axin2 (144530212): axin 2 [K04385]
  map3k7 (144533084): mitogen-activated protein kinase kinase kinase 7 [K04427; EC 2.7.11.25]
  mapk9 (144524472): mitogen-activated protein kinase 8/9/10 (c-Jun N-terminal kinase) [K04440; EC 2.7.11.24]
  mapk10 (144531005): mitogen-activated protein kinase 8/9/10 (c-Jun N-terminal kinase) [K04440; EC 2.7.11.24]
  mapk8a (144532077): mitogen-activated protein kinase 8/9/10 (c-Jun N-terminal kinase) [K04440; EC 2.7.11.24]
  mapk8b (144535850): mitogen-activated protein kinase 8/9/10 (c-Jun N-terminal kinase) [K04440; EC 2.7.11.24]
  144519992: nuclear factor of activated T-cells, cytoplasmic 1 [K04446]
  nfatc1 (144529166): nuclear factor of activated T-cells, cytoplasmic 1 [K04446]
  jun (144523763): transcription factor AP-1 [K04448]
  144526856: transcription factor AP-1 [K04448]
  nlk2 (144515194): nemo like kinase [K04468; EC 2.7.11.24]
  nlk1 (144530443): nemo like kinase [K04468; EC 2.7.11.24]
  ctnnbip1 (144520768): beta-catenin-interacting protein 1 (inhibitor of beta-catenin and Tcf-4) [K04493]
  sox17 (144537369): transcription factor SOX17 (SOX group F) [K04495]
  ctbp1 (144524130): C-terminal binding protein [K04496; EC 1.1.1.428]
  ctbp1l (144524483): C-terminal binding protein [K04496; EC 1.1.1.428]
  ctbp2a (144532553): C-terminal binding protein [K04496; EC 1.1.1.428]
  ctbp2l (144535819): C-terminal binding protein [K04496; EC 1.1.1.428]
  144517667: groucho [K04497]
  144518308: groucho [K04497]
  tle3a (144522193): groucho [K04497]
  tle2b (144523486): groucho [K04497]
  tle2a (144523488): groucho [K04497]
  tle3b (144533143): groucho [K04497]
  crebbpb (144530773): E1A/CREB-binding protein [K04498; EC 2.3.1.48]
  crebbpa (144535790): E1A/CREB-binding protein [K04498; EC 2.3.1.48]
  ep300a (144536749): E1A/CREB-binding protein [K04498; EC 2.3.1.48]
  144518310: mothers against decapentaplegic homolog 4 [K04501]
  smad10a (144528612): mothers against decapentaplegic homolog 4 [K04501]
  smad4a (144531908): mothers against decapentaplegic homolog 4 [K04501]
  144522670: G1/S-specific cyclin-D1 [K04503]
  ccnd1 (144525737): G1/S-specific cyclin-D1 [K04503]
  ppardb (144520838): peroxisome proliferator-activated receptor delta [K04504]
  psen1 (144535217): presenilin 1 [K04505; EC 3.4.23.-]
  cacybp (144526707): calcyclin binding protein [K04507]
  144512400: prickle [K04511]
  prickle2b (144516555): prickle [K04511]
  144520325: prickle [K04511]
  prickle1a (144522363): prickle [K04511]
  daam1b (144533505): dishevelled associated activator of morphogenesis [K04512]
  daam1a (144534753): dishevelled associated activator of morphogenesis [K04512]
  daam2 (144535418): dishevelled associated activator of morphogenesis [K04512]
  144516887: Ras homolog gene family, member A [K04513]
  rhoaa (144520457): Ras homolog gene family, member A [K04513]
  rhoab (144520653): Ras homolog gene family, member A [K04513]
  144520966: Ras homolog gene family, member A [K04513]
  144513473: calcium/calmodulin-dependent protein kinase (CaM kinase) II [K04515; EC 2.7.11.17]
  camk2b1 (144518583): calcium/calmodulin-dependent protein kinase (CaM kinase) II [K04515; EC 2.7.11.17]
  camk2d2 (144523799): calcium/calmodulin-dependent protein kinase (CaM kinase) II [K04515; EC 2.7.11.17]
  camk2b2 (144531615): calcium/calmodulin-dependent protein kinase (CaM kinase) II [K04515; EC 2.7.11.17]
  camk2g2 (144532551): calcium/calmodulin-dependent protein kinase (CaM kinase) II [K04515; EC 2.7.11.17]
  camk2d1 (144534492): calcium/calmodulin-dependent protein kinase (CaM kinase) II [K04515; EC 2.7.11.17]
  camk2g1 (144536073): calcium/calmodulin-dependent protein kinase (CaM kinase) II [K04515; EC 2.7.11.17]
  celsr1a (144537662): cadherin EGF LAG seven-pass G-type receptor 1 [K04600]
  celsr2 (144516859): cadherin EGF LAG seven-pass G-type receptor 2 [K04601]
  celsr3 (144520662): cadherin EGF LAG seven-pass G-type receptor 3 [K04602]
  ror1 (144523160): receptor tyrosine kinase-like orphan receptor 1 [K05122; EC 2.7.10.1]
  ror2 (144531753): receptor tyrosine kinase-like orphan receptor 2 [K05123; EC 2.7.10.1]
  ryk (144523918): RYK receptor-like tyrosine kinase [K05128; EC 2.7.10.1]
  plcb1 (144532295): phosphatidylinositol phospholipase C, beta [K05858; EC 3.1.4.11]
  plcb4b (144533102): phosphatidylinositol phospholipase C, beta [K05858; EC 3.1.4.11]
  plcb1l (144533148): phosphatidylinositol phospholipase C, beta [K05858; EC 3.1.4.11]
  plcb3 (144534553): phosphatidylinositol phospholipase C, beta [K05858; EC 3.1.4.11]
  144532138: serine/threonine-protein phosphatase 2B regulatory subunit [K06268]
  ppp3r1b (144532240): serine/threonine-protein phosphatase 2B regulatory subunit [K06268]
  rac2 (144533342): Ras-related C3 botulinum toxin substrate 2 [K07860]
  gpc4 (144524724): glypican 4 [K08110]
  lgr6 (144520955): leucine-rich repeat-containing G protein-coupled receptor 6 [K08399]
  csnk1a1 (144524641): casein kinase 1, alpha [K08957; EC 2.7.11.1]
  ccnd2a (144522633): G1/S-specific cyclin-D2 [K10151]
  144537772: G1/S-specific cyclin-D2 [K10151]
  bambia (144537261): BMP and activin membrane-bound inhibitor [K10162]
  rnf43 (144527715): E3 ubiquitin-protein ligase RNF43 [K15694; EC 2.3.2.27]
  znrf3 (144518579): E3 ubiquitin-protein ligase ZNRF3 [K16273; EC 2.3.2.27]
  nfatc3a (144519031): nuclear factor of activated T-cells, cytoplasmic 3 [K17333]
  nfatc4 (144526690): nuclear factor of activated T-cells, cytoplasmic 4 [K17334]
  rock2a (144535715): Rho-associated protein kinase 2 [K17388; EC 2.7.11.39]
  rspo1 (144519344): R-spondin 1 [K19471]
  invs (144519680): inversin [K19626]
  prkcba (144526402): classical protein kinase C beta type [K19662; EC 2.7.11.13]
  144530423: classical protein kinase C beta type [K19662; EC 2.7.11.13]
  prkcg (144519512): classical protein kinase C gamma type [K19663; EC 2.7.11.13]
  notum2 (144530427): O-palmitoleoyl-L-serine hydrolase [K19882; EC 3.1.1.98]
  notum1a (144530522): O-palmitoleoyl-L-serine hydrolase [K19882; EC 3.1.1.98]
  notum1b (144535007): O-palmitoleoyl-L-serine hydrolase [K19882; EC 3.1.1.98]
  ccn4a (144529368): CCN family member 4 [K22471]
  rspo2 (144519997): R-spondin 2 [K23097]
  rspo3 (144519938): R-spondin 3 [K23098]
  cby1 (144536618): protein chibby 1 [K23402]
  144527041: catenin delta-2 [K23491]
  ctnnd2a (144537229): catenin delta-2 [K23491]
  smad3b (144522187): mothers against decapentaplegic homolog 3 [K23605]
  smad3a (144534363): mothers against decapentaplegic homolog 3 [K23605]
  apcdd1l (144517134): protein APCDD1 [K25812]
  144526696: protein APCDD1 [K25812]
  lzts2a (144532483): leucine zipper putative tumor suppressor 2 [K26471]
  144535934: leucine zipper putative tumor suppressor 2 [K26471]

This pathway is Wnt signaling pathway - Sander vitreus (walleye).
KEGG pathway svit04310
Class: Environmental Information Processing > Signal transduction
